Organism: Bacteroides cellulosilyticus CL02T12C19. Proteins placed by automatic annotation (unreviewed entries).

Sub-pathway: N-formimidoyl-L-glutamate from L-histidine
Step 1 of 3: histidine ammonia-lyase (EC 4.3.1.3). Genes: HMPREF1062_05920 (I8UZS8)
  L-histidine = trans-urocanate + NH4(+) [RHEA:21232]
Step 2 of 3: urocanate hydratase (EC 4.2.1.49). Genes: HMPREF1062_05916 (I9PQ82)
  4-imidazolone-5-propanoate = trans-urocanate + H2O [RHEA:13101]
Step 3 of 3: imidazolonepropionase (EC 3.5.2.7). Genes: hutI (HMPREF1062_05918, I8UWC3)
  4-imidazolone-5-propanoate + H2O = N-formimidoyl-L-glutamate [RHEA:23660]

Not placed at a step:
Other members. Genes: HMPREF1062_05917 (I9EES6)

Pathway: L-histidine degradation into L-glutamate (amino-acid degradation) in Bacteroides cellulosilyticus CL02T12C19.
